MapMan bin: Protein biosynthesis > translation elongation > eEF2 mRNA-translocation factor activity > regulatory eEF2 diphthamide-modification > diphthamide synthetase (DPH6)
Species: Quercus lobata
Database: MapMan bin assignment (PLAZA 5.0)
Identifier: 17.5.2.2.6
Parent bin: Protein biosynthesis > translation elongation > eEF2 mRNA-translocation factor activity > regulatory eEF2 diphthamide-modification

Genes assigned to this bin (1):
- QL07p018541
